Cytoskeleton organisation > microfilament network > actin polymerisation > Arp2/3 actin polymerization initiation complex > component ArpC3
Allium sativum, MapMan bin assignment (PLAZA 5.0)

Identifier: 20.2.2.1.5
Parent bin: Cytoskeleton organisation > microfilament network > actin polymerisation > Arp2/3 actin polymerization initiation complex

Genes assigned to this bin (2):
- Asa2G04464
- Asa7G05873
